One subsystem of EMBL GEMs Sulfurospirillum arcachonense DSM 9755, a genome-scale metabolic model of Sulfurospirillum arcachonense DSM 9755: 3 reactions and 2 genes.
The model file names no subsystems; reactions are grouped by the subsystem or pathway that their identifiers have in BiGG, VMH, KEGG or MetaCyc, so a group may be only a fragment of its pathway.

1. Dihydroneopterin aldolase
   Dihydroneopterin => Glycolaldehyde + 2 Amino 4 hydroxy 6 hydroxymethyl 7 8 dihydropteridine  (cytosol)

2. Dihydropteroate synthase
   4-Aminobenzoate + 2 Amino 4 hydroxy 6 hydroxymethyl 7 8 dihydropteridine => Dihydropteroate + H2O  (cytosol)
   Genes: WP_024955358.1

3. PABB, EC 2.6.1.85
   Chorismate + Ammonium => 4-amino-4-deoxychorismate + H2O  (cytosol)
   Genes: WP_084607298.1

Genes: WP_024955358.1, WP_084607298.1

Subsystem: Folate biosynthesis